# Cell cycle organisation > DNA replication

Organism: Arabidopsis thaliana
Source: MapMan bin assignment (PLAZA 5.0)

Cell cycle organisation > DNA replication > preinitiation (23):
- AT1G07270 (Cell division control, Cdc6)
- CDC6 (cell division control 6)
- CDT1A (CDT1-like protein A)
- CDT1B (CDT1-like protein B)
- EDA35 (temperature sensing protein-like protein)
- ETG1 (E2F target protein 1 (ETG1))
- MCM2 (minichromosome maintenance (MCM2/3/5) family protein)
- MCM3 (Minichromosome maintenance (MCM2/3/5) family protein)
- MCM4 (Minichromosome maintenance (MCM2/3/5) family protein)
- MCM5 (Minichromosome maintenance (MCM2/3/5) family protein)
- MCM6 (minichromosome maintenance (MCM2/3/5) family protein)
- ORC1A (origin recognition complex 1)
- ORC1B (origin of replication complex 1B)
- ORC2 (origin recognition complex second largest subunit 2)
- ORC3 (origin recognition complex subunit 3)
- ORC4 (origin recognition complex subunit 4)
- ORC5 (origin recognition complex protein 5)
- ORC6 (origin recognition complex protein 6)
- PRL (Minichromosome maintenance (MCM2/3/5) family protein)
- TOP1ALPHA (DNA topoisomerase I alpha)
- TOP1BETA (DNA topoisomerase 1 beta)
- TOPII (topoisomerase II)
- TSK (tetratricopeptide repeat (TPR)-containing protein)

Cell cycle organisation > DNA replication > initiation (10):
AT3G55490, AT4G02110, CDC45, MCM10, MCM8, MCM9, PSF1, PSF2, SLD5, TTN10

Cell cycle organisation > DNA replication > elongation (28):
- AT3G52630 (Nucleic acid-binding, OB-fold-like protein)
- AT4G18590 (Nucleic acid-binding, OB-fold-like protein)
- AT4G19130 (Replication factor-A protein 1-like protein)
- AT5G63960 (DNA polymerase delta subunit 1)
- DPB2 (DNA polymerase epsilon subunit B2)
- EMB1968 (ATPase family associated with various cellular activities (AAA))
- EMB2775 (ATPase family associated with various cellular activities (AAA))
- EMB2813 (DNA primase, large subunit family)
- ICU2 (DNA-directed DNA polymerase)
- NF-YB11 (nuclear factor Y, subunit B11)
- PCNA1 (proliferating cellular nuclear antigen 1)
- PCNA2 (proliferating cell nuclear antigen 2)
- POLA2 (DNA polymerase alpha 2)
- POLA3 (DNA primase POLA3)
- POLD2 (DNA polymerase delta small subunit)
- POLD3 (DNA-directed DNA polymerase)
- POLD4 (polymerase delta 4)
- RFC1 (replication factor C1)
- RFC2 (replication factor C 2)
- RFC3
- RPA1A (replication protein A 1A)
- RPA2 (replicon protein A2)
- RPA32B (Replication protein A, subunit RPA32)
- RPA70B (RPA70-kDa subunit B)
- RPA70C (Replication factor-A protein 1-like protein)
- RPA70D (Replication factor-A protein 1-like protein)
- TIL1 (DNA polymerase epsilon catalytic subunit)
- TIL2 (DNA polymerase epsilon catalytic subunit)

Cell cycle organisation > DNA replication > maturation (7):
AT1G49250, LIG1, AT5G26680, emb2411, AT2G39440, AT4G20325, AT2G25100

Cell cycle organisation > DNA replication > telomere replication (22):
- AT1G01150 (Homeodomain-like protein with RING/FYVE/PHD-type zinc finger domain-containing protein)
- AT2G04395 (Nucleic acid-binding, OB-fold-like protein)
- AT4G12670 (Homeodomain-like superfamily protein)
- AT4G33945 (ARM repeat superfamily protein)
- AT5G58340 (myb-like HTH transcriptional regulator family protein)
- AtPOT1a (Nucleic acid-binding, OB-fold-like protein)
- AtPOT1b (Nucleic acid-binding, OB-fold-like protein)
- CTC1 (conserved telomere maintenance component 1)
- MDO1 (telomere-capping, CST complex subunit)
- STN1 (Nucleic acid-binding, OB-fold-like protein)
- TBP1
- TERT (telomerase reverse transcriptase)
- TRFL1 (TRF-like 1)
- TRFL2 (TRF-like 2)
- TRFL3 (TRF-like 3)
- TRFL4 (TRF-like 4)
- TRFL5 (TRF-like 5)
- TRFL6 (TRF-like 6)
- TRFL7 (TRF-like 7)
- TRFL8 (TRF-like 8)
- TRFL9 (TRF-like 9)
- TRP1

Cell cycle organisation > DNA replication > endoreduplication (2):
- TOP6B (topoisomerase 6 subunit B)
- RHL2 (Spo11/DNA topoisomerase VI, subunit A protein)

Identifier: 13.2
Parent bin: Cell cycle organisation
Child terms with annotated genes: Cell cycle organisation > DNA replication > preinitiation (23); Cell cycle organisation > DNA replication > initiation (10); Cell cycle organisation > DNA replication > elongation (28); Cell cycle organisation > DNA replication > maturation (7); Cell cycle organisation > DNA replication > telomere replication (22); Cell cycle organisation > DNA replication > endoreduplication (2)
